L-histidine biosynthesis in Mycoplasmopsis gallinacea

Class: Amino-acid biosynthesis. Proteins placed by automatic annotation (unreviewed entries).

Sub-pathway: L-histidine from 5-phospho-alpha-D-ribose 1-diphosphate
Step 8 of 9: histidinol-phosphatase (EC 3.1.3.15). Genes: NCTC10183_00146 (A0A449A2A4)
  L-histidinol phosphate + H2O = L-histidinol + phosphate [RHEA:14465]
